# Integrated stress response (ISR) signaling pathway - Pectobacterium polonicum
KEGG pathway ppoo04156
Organism: Pectobacterium polonicum (Prokaryotes > Bacteria > Enterobacteria > Pectobacterium)
Projected from a reference pathway through KEGG orthologs, so not all of it need apply to this organism.
Only part of this genome's gene assignments is listed here.
Class: Cellular Processes > Cell growth and death

[Genes]
* dnaK (LW347_18560): molecular chaperone DnaK [K04043]
* groL (LW347_02980): chaperonin GroEL [K04077; EC 5.6.1.7]
* htpG (LW347_06030): molecular chaperone HtpG [K04079]
* LW347_11545: gamma-glutamylcyclotransferase [K07232; EC 4.3.2.7]
